(R)-mevalonate biosynthesis in Angiostrongylus costaricensis

Class: Metabolic intermediate biosynthesis. Proteins placed by automatic annotation (unreviewed entries).

Sub-pathway: (R)-mevalonate from acetyl-CoA
Step 2 of 3: hydroxymethylglutaryl-CoA synthase (EC 2.3.3.10). Genes: ACOC_LOCUS12133 (A0A0R3PZU9)
  acetoacetyl-CoA + acetyl-CoA + H2O = (3S)-3-hydroxy-3-methylglutaryl-CoA + CoA + H(+) [RHEA:10188]
Step 3 of 3: hydroxymethylglutaryl-CoA reductase (NADPH) (EC 1.1.1.34). Genes: ACOC_LOCUS11477 (A0A0R3PYH6)
  (R)-mevalonate + 2 NADP(+) + CoA = (3S)-3-hydroxy-3-methylglutaryl-CoA + 2 NADPH + 2 H(+) [RHEA:15989]
